A KEGG organism pathway
Organism: Sander lucioperca (pikeperch) (Eukaryotes > Animals > Fishes > other Teleostei)
The steps and any description are KEGG's general ones. This genome's genes are matched to them by orthology.

## Reactions
- L-Selenocysteine => L-Alanine + Hydrogen selenide. L-Selenocysteine + Reduced acceptor <=> Hydrogen selenide + L-Alanine + Acceptor (R03599, EC 4.4.1.16). Catalysed by selenocysteine lyase: scly (116058694).
- Hydrogen selenide => Selenophosphoric acid. ATP + Hydrogen selenide + H2O <=> AMP + Selenophosphoric acid + Orthophosphate (R03595, EC 2.7.9.3). Catalysed by selenide, water dikinase: sephs1 (116045657), sephs3 (116057978).
- O-Phosphoseryl-tRNA(Sec) + Selenophosphoric acid => L-Selenocysteinyl-tRNA(Sec). O-Phosphoseryl-tRNA(Sec) + Selenophosphoric acid + H2O <=> L-Selenocysteinyl-tRNA(Sec) + 2 Orthophosphate (R08224, EC 2.9.1.2). Catalysed by O-phospho-L-seryl-tRNASec:L-selenocysteinyl-tRNA synthase: sepsecs (116039884).
- Selenate => Adenylyl selenate. ATP + Selenate <=> Diphosphate + Adenylyl selenate (R04929, EC 2.7.7.4). Catalysed by 3'-phosphoadenosine 5'-phosphosulfate synthase: papss1 (116034256), 116055187.
- Se-Methyl-L-selenocysteine => Methaneselenol. Se-Methyl-L-selenocysteine + H2O <=> Pyruvate + Ammonia + Methaneselenol (R09366, EC 4.4.1.1, 4.4.1.13). Catalysed by kynurenine---oxoglutarate transaminase / cysteine-S-conjugate beta-lyase / glutamine---phenylpyruvate transaminase: kyat1 (116062917), 116063354; cystathionine gamma-lyase: cth (116055346).
- Se-Methyl-L-selenocysteine => Methylselenopyruvate. Se-Methyl-L-selenocysteine + 4-Methylthio-2-oxobutanoic acid <=> Methylselenopyruvate + L-Methionine (R09373, EC 2.6.1.-). Catalysed by kynurenine---oxoglutarate transaminase / cysteine-S-conjugate beta-lyase / glutamine---phenylpyruvate transaminase: kyat1, 116063354.
- L-Selenocystathionine => Selenohomocysteine. L-Selenocystathionine + H2O <=> Selenohomocysteine + Ammonia + Pyruvate (R04941, EC 4.4.1.13). Catalysed by kynurenine---oxoglutarate transaminase / cysteine-S-conjugate beta-lyase / glutamine---phenylpyruvate transaminase: kyat1, 116063354.
- Selenohomocysteine => L-Selenomethionine. Selenohomocysteine + 5-Methyltetrahydropteroyltri-L-glutamate <=> L-Selenomethionine + Tetrahydropteroyltri-L-glutamate (R09365, EC 2.1.1.13). Catalysed by 5-methyltetrahydrofolate--homocysteine methyltransferase: mtr (116067429).
- L-Selenomethionine => Methaneselenol. L-Selenomethionine + H2O <=> Methaneselenol + Ammonia + 2-Oxobutanoate (R04770, EC 4.4.1.1). Catalysed by cystathionine gamma-lyase: cth.
- L-Selenomethionine => Selenomethionyl-tRNA(Met). ATP + L-Selenomethionine + tRNA(Met) <=> AMP + Diphosphate + Selenomethionyl-tRNA(Met) (R04773, EC 6.1.1.10). Catalysed by methionyl-tRNA synthetase: mars1 (116051370), mars2 (116052273).
- Selenite => Hydrogen selenide. Hydrogen selenide + 3 NADP+ + 3 H2O <=> Selenite + 3 NADPH + 5 H+ (R03596, EC 1.8.1.9). Catalysed by thioredoxin reductase (NADPH): txnrd3 (116036950), txnrd2.2 (116050478).
- L-Seryl-tRNA(Sec) => O-Phosphoseryl-tRNA(Sec). L-Seryl-tRNA(Sec) + ATP <=> O-Phosphoseryl-tRNA(Sec) + ADP (R08223, EC 2.7.1.164). Catalysed by O-phosphoseryl-tRNA(Sec) kinase: pstk (116061443).
- Methylselenic acid => Methaneselenol. 2 NADPH + 2 H+ + Methylselenic acid <=> 2 NADP+ + 2 H2O + Methaneselenol (R09372, EC 1.8.1.9). Catalysed by thioredoxin reductase (NADPH): txnrd3, txnrd2.2.

The pathway described above: Selenocompound metabolism - Sander lucioperca (pikeperch)
KEGG pathway sluc00450
Class: Metabolism > Metabolism of other amino acids
